Ribosome 30S subunit in Oceanicoccus sagamiensis NBRC 107125

Genome GCF_002117105.1 (Gammaproteobacteria); 21 of 21 orthologous groups present.

- RpsA, Ribosomal protein S1 (COG0539): BST96_RS01585 (WP_085757000.1, 558 aa)
- RpsB, Ribosomal protein S2 (COG0052): BST96_RS13185 (WP_157117953.1, 254 aa)
- RpsC, Ribosomal protein S3 (COG0092): BST96_RS10220 (WP_085758606.1, 225 aa)
- RpsD, Ribosomal protein S4 or related protein (COG0522): BST96_RS10310 (WP_085758624.1, 206 aa)
- RpsE, Ribosomal protein S5 (COG0098): BST96_RS10275 (WP_085758617.1, 170 aa)
- RpsF, Ribosomal protein S6 (COG0360): BST96_RS09760 (WP_085758529.1, 143 aa)
- RpsG, Ribosomal protein S7 (COG0049): BST96_RS10145 (WP_085758592.1, 156 aa)
- RpsH, Ribosomal protein S8 (COG0096): BST96_RS10260 (WP_085758614.1, 131 aa)
- RpsI, Ribosomal protein S9 (COG0103): BST96_RS12540 (WP_085759039.1, 130 aa)
- RpsJ, Ribosomal protein S10 (COG0051): BST96_RS10185 (WP_085758599.1, 103 aa)
- RpsK, Ribosomal protein S11 (COG0100): BST96_RS10305 (WP_085758623.1, 129 aa)
- RpsL, Ribosomal protein S12 (COG0048): BST96_RS10140 (WP_085758591.1, 123 aa)
- RpsM, Ribosomal protein S13 (COG0099): BST96_RS10300 (WP_085758622.1, 118 aa)
- RpsN, Ribosomal protein S14 (COG0199): BST96_RS10255 (WP_085758613.1, 101 aa)
- RpsO, Ribosomal protein S15P/S13E (COG0184): BST96_RS02070 (WP_085757094.1, 89 aa)
- RpsP, Ribosomal protein S16 (COG0228): BST96_RS15460 (WP_085759568.1, 82 aa)
- RpsQ, Ribosomal protein S17 (COG0186): BST96_RS10235 (WP_085758609.1, 88 aa)
- RpsR, Ribosomal protein S18 (COG0238): BST96_RS09765 (WP_085758530.1, 75 aa)
- RpsS, Ribosomal protein S19 (COG0185): BST96_RS10210 (WP_085758604.1, 90 aa)
- RpsT, Ribosomal protein S20 (COG0268): BST96_RS10595 (WP_085758679.1, 88 aa)
- RpsU, Ribosomal protein S21 (COG0828): BST96_RS09235 (WP_085758431.1, 71 aa)
